Organism: Aquilegia oxysepala
Source: MapMan bin assignment (PLAZA 5.0)

Genes assigned to this bin (1):
- Aqoxy5G00836

MapMan bin: Cytoskeleton organisation > actin and tubulin folding > post-CCT Tubulin folding pathway > TFC tubulin folding cofactors > cofactor (TFC-E)
Identifier: 20.3.3.1.5
Parent bin: Cytoskeleton organisation > actin and tubulin folding > post-CCT Tubulin folding pathway > TFC tubulin folding cofactors
